Sphingomonas lindongxini LY29

Carbohydrate-active enzymes of this genome, by CAZy family (locus or protein name [GenBank protein]).
Taxonomy ID: 3095341
Lineage: cellular organisms; Bacteria; Pseudomonadati; Pseudomonadota; Alphaproteobacteria; Sphingomonadales; Sphingomonadaceae; Sphingomonas
Glycoside Hydrolases (GH) in 18 proteins; GlycosylTransferases (GT) in 32 proteins

GH1
  SH584_04850 [WRP26758.1]
GH3
  SH584_10195 (NagZ) [WRP25412.1]
  SH584_10655 [WRP25500.1]
GH13
  SH584_10805 [WRP25527.1]
  SH584_05080 [WRP26800.1]
  SH584_05120 [WRP26808.1]
  SH584_05115 [WRP26807.1]
GH23
  SH584_00640 [WRP25995.1]
  SH584_01215 [WRP26096.1]
GH24
  SH584_11560 [WRP25668.1]
GH97
  SH584_05110 [WRP26806.1]
GH102
  SH584_00035 [WRP25882.1]
GH103
  SH584_01445 [WRP26138.1]
GH108
  SH584_09105 [WRP25203.1]
GH130
  SH584_05315 [WRP26846.1]
  SH584_08850 [WRP25156.1]
GH144
  SH584_04820 [WRP26752.1]
GH171
  SH584_01015 [WRP26062.1]
GT2
  SH584_06985 [WRP24811.1]
  SH584_02525 [WRP26333.1]
  SH584_03010 [WRP26424.1]
  SH584_03715 [WRP26552.1]
  SH584_02650 [WRP26356.1]
  SH584_01775 [WRP26194.1]
  SH584_06770 [WRP24771.1]
  SH584_09670 (fragment) [WRP25309.1]
GT2+GT2+GT4
  SH584_09705 [WRP25316.1]
GT4
  SH584_04895 [WRP26765.1]
  SH584_06080 [WRP26987.1]
  SH584_02565 [WRP26340.1]
  SH584_10800 (fragment) [WRP25526.1]
  SH584_08855 [WRP25157.1]
  SH584_02085 [WRP26249.1]
  SH584_02015 [WRP26236.1]
  SH584_03530 [WRP26519.1]
  SH584_02580 [WRP26343.1]
  SH584_02560 [WRP26339.1]
  SH584_02555 [WRP26338.1]
  SH584_02010 [WRP26235.1]
  SH584_09650 [WRP25305.1]
  SH584_10275 [WRP25427.1]
GT28
  SH584_10115 (MurG) [WRP25396.1]
GT51
  SH584_03825 [WRP26572.1]
  SH584_03490 [WRP26511.1]
  SH584_07670 [WRP27085.1]
GT107
  SH584_09625 [WRP25300.1]
GT119
  SH584_10110 [WRP25395.1]
  SH584_01910 (RodA) [WRP26218.1]
GTnc
  SH584_09710 [WRP25317.1]